# F5
Organism: Homo sapiens

Predicted complexes listed under this subunit:
F5, OLR1 [hu.MAP3]
F5, OLR1, OPTC [hu.MAP3]
F5, OLR1, MMRN1, OPTC [hu.MAP3]
F5, OLR1, MMRN1 [hu.MAP2, hu.MAP3]
F5, MMRN1 [hu.MAP, hu.MAP2, hu.MAP3]